# Methane metabolism - Entomobacter blattae
KEGG pathway ebla00680
Organism: Entomobacter blattae (Prokaryotes > Bacteria > Alphaproteobacteria > Entomobacter)
The steps and any description are KEGG's general ones. This genome's genes are matched to them by orthology.
Class: Metabolism > Energy metabolism

[Serine biosynthesis, glycerate-3P => serine (module M00020, complete in this genome)]
1. 3-Phospho-D-glycerate => 3-Phosphonooxypyruvate. 3-Phospho-D-glycerate + NAD+ <=> 3-Phosphonooxypyruvate + NADH + H+ (R01513, EC 1.1.1.95). Catalysed by D-3-phosphoglycerate dehydrogenase / 2-oxoglutarate reductase: serA (JGUZn3_15220).
2. 3-Phosphonooxypyruvate => O-Phospho-L-serine. O-Phospho-L-serine + 2-Oxoglutarate <=> 3-Phosphonooxypyruvate + L-Glutamate (R04173, EC 2.6.1.52). Catalysed by phosphoserine aminotransferase: serC (JGUZn3_17860).
3. O-Phospho-L-serine => L-Serine. O-Phospho-L-serine + H2O <=> L-Serine + Orthophosphate (R00582, EC 3.1.3.3). Catalysed by phosphoserine phosphatase: JGUZn3_11300.

[Further reactions]
- Glycine => L-Serine. 5,10-Methylenetetrahydrofolate + Glycine + H2O <=> Tetrahydrofolate + L-Serine (R00945, EC 2.1.2.1). Catalysed by glycine hydroxymethyltransferase: glyA2 (JGUZn3_16990).
- 2-Phospho-D-glycerate <=> Phosphoenolpyruvate. 2-Phospho-D-glycerate <=> Phosphoenolpyruvate + H2O (R00658, EC 4.2.1.11). Catalysed by enolase 1/2/3: eno (JGUZn3_14860).
- Phosphoenolpyruvate => Oxaloacetate. Orthophosphate + Oxaloacetate <=> H2O + Phosphoenolpyruvate + CO2 (R00345, EC 4.1.1.31). Catalysed by phosphoenolpyruvate carboxylase: ppc (JGUZn3_16380).
- Acetate <=> Acetyl phosphate. ATP + Acetate <=> ADP + Acetyl phosphate (R00315, EC 2.7.2.1). Catalysed by acetate kinase: ackA (JGUZn3_15300).
- Acetyl phosphate <=> Acetyl-CoA. Acetyl-CoA + Orthophosphate <=> CoA + Acetyl phosphate (R00230, EC 2.3.1.8). Catalysed by phosphate acetyltransferase: pta (JGUZn3_01930).
- Glycerone phosphate <=> D-Fructose 1,6-bisphosphate. D-Fructose 1,6-bisphosphate <=> Glycerone phosphate + D-Glyceraldehyde 3-phosphate (R01068, EC 4.1.2.13). Catalysed by fructose-bisphosphate aldolase, class I: fbaB (JGUZn3_18090).
- L-Serine => 5,10-Methylenetetrahydromethanopterin. L-Serine + 5,6,7,8-Tetrahydromethanopterin <=> 5,10-Methylenetetrahydromethanopterin + Glycine + H2O (R09099, EC 2.1.2.1). Catalysed by glycine hydroxymethyltransferase: glyA2.
- 2-Phospho-D-glycerate <=> 3-Phospho-D-glycerate (R01518, EC 5.4.2.11). Catalysed by 2,3-bisphosphoglycerate-dependent phosphoglycerate mutase: gpmA_1 (JGUZn3_01150).
- Formate => CO2. Formate + NAD+ <=> H+ + CO2 + NADH (R00519, EC 1.17.1.9). Catalysed by formate dehydrogenase major subunit: napA_2 (JGUZn3_17170); formate dehydrogenase iron-sulfur subunit: fdhB1 (JGUZn3_17180); formate dehydrogenase subunit gamma: JGUZn3_17190.
- S-(Hydroxymethyl)glutathione => S-Formylglutathione. S-(Hydroxymethyl)glutathione + NAD+ <=> S-Formylglutathione + NADH + H+ (R06983, EC 1.1.1.284). Catalysed by S-(hydroxymethyl)glutathione dehydrogenase / alcohol dehydrogenase: flhA (JGUZn3_18500).
- S-Formylglutathione => Formate. S-Formylglutathione + H2O <=> Formate + Glutathione (R00527, EC 3.1.2.12). Catalysed by S-formylglutathione hydrolase: JGUZn3_18490.

[Modules complete in this genome]
- Serine biosynthesis, glycerate-3P => serine (M00020)
